Methane metabolism - Phototrophicus methaneseepsis
KEGG pathway pmet00680
Organism: Phototrophicus methaneseepsis (Prokaryotes > Bacteria > Chloroflexota > Phototrophicus)
Derived from the reference map by orthology, which does not show that the pathway is active here.
Class: Metabolism > Energy metabolism

[F420 biosynthesis, archaea (module M00378, partly present)]
1) 5-Amino-6-(1-D-ribitylamino)uracil => 5-Amino-5-(4-hydroxybenzyl)-6-(D-ribitylimino)-5,6-dihydrouracil. Reaction R12161. No gene is listed for this step.
2) 5-Amino-5-(4-hydroxybenzyl)-6-(D-ribitylimino)-5,6-dihydrouracil => 7,8-Didemethyl-8-hydroxy-5-deazariboflavin. Reaction R12162. No gene is listed for this step.
3) New starting compound: (2S)-2-Phospholactate => (2S)-Lactyl-2-diphospho-5'-guanosine. (2S)-2-Phospholactate + GTP <=> (2S)-Lactyl-2-diphospho-5'-guanosine + Diphosphate (R09397, EC 2.7.7.68). Catalysed by 2-phospho-L-lactate/phosphoenolpyruvate guanylyltransferase: cofC (G4Y79_17595).
4) (2S)-Lactyl-2-diphospho-5'-guanosine + 7,8-Didemethyl-8-hydroxy-5-deazariboflavin => Coenzyme F420-0. 7,8-Didemethyl-8-hydroxy-5-deazariboflavin + (2S)-Lactyl-2-diphospho-5'-guanosine <=> Coenzyme F420-0 + GMP (R09398, EC 2.7.8.28). Catalysed by LPPG:FO 2-phospho-L-lactate transferase: G4Y79_17600.
5) Coenzyme F420-0 => Coenzyme F420-1. Coenzyme F420-0 + GTP + L-Glutamate <=> Coenzyme F420-1 + GDP + Orthophosphate (R09399, EC 6.3.2.31). Catalysed by coenzyme F420-0:L-glutamate ligase / coenzyme F420-1:gamma-L-glutamate ligase: cofE (G4Y79_17610).
6) Coenzyme F420-1 => Coenzyme F420. Coenzyme F420-1 + GTP + L-Glutamate <=> Coenzyme F420 + GDP + Orthophosphate (R09400, EC 6.3.2.34). Catalysed by coenzyme F420-0:L-glutamate ligase / coenzyme F420-1:gamma-L-glutamate ligase: cofE.

[Serine biosynthesis, glycerate-3P => serine (module M00020, partly present)]
1) 3-Phospho-D-glycerate => 3-Phosphonooxypyruvate. 3-Phospho-D-glycerate + NAD+ <=> 3-Phosphonooxypyruvate + NADH + H+ (R01513, EC 1.1.1.95). Catalysed by D-3-phosphoglycerate dehydrogenase / 2-oxoglutarate reductase: G4Y79_20115, G4Y79_23650.
2) 3-Phosphonooxypyruvate => O-Phospho-L-serine. Reaction R04173. No gene is listed for this step.
3) O-Phospho-L-serine => L-Serine. O-Phospho-L-serine + H2O <=> L-Serine + Orthophosphate (R00582, EC 3.1.3.3). Catalysed by phosphoserine phosphatase: G4Y79_20125.

[Further reactions]
- 2-Phospho-D-glycerate <=> Phosphoenolpyruvate. 2-Phospho-D-glycerate <=> Phosphoenolpyruvate + H2O (R00658, EC 4.2.1.11). Catalysed by enolase 1/2/3: eno (G4Y79_15575).
- Phosphoenolpyruvate => Oxaloacetate. Orthophosphate + Oxaloacetate <=> H2O + Phosphoenolpyruvate + CO2 (R00345, EC 4.1.1.31). Catalysed by phosphoenolpyruvate carboxylase: ppc (G4Y79_13035).
- Oxaloacetate => (S)-Malate. (S)-Malate + NAD+ <=> Oxaloacetate + NADH + H+ (R00342, EC 1.1.1.37). Catalysed by malate dehydrogenase: G4Y79_17955.
- 5,10-Methylenetetrahydromethanopterin => 5-Methyl-5,6,7,8-tetrahydromethanopterin. 5,10-Methylenetetrahydromethanopterin + Reduced coenzyme F420 <=> 5-Methyl-5,6,7,8-tetrahydromethanopterin + Coenzyme F420 (R04464, EC 1.5.98.2). Catalysed by 5,10-methylenetetrahydromethanopterin reductase: G4Y79_17220, G4Y79_17225.
- (2R)-3-Sulfolactate => 3-Sulfopyruvate. (2R)-3-Sulfolactate + NAD+ <=> 3-Sulfopyruvate + NADH + H+ (R07136, EC 1.1.1.37). Catalysed by malate dehydrogenase: G4Y79_17955.
- Glycerone phosphate <=> D-Fructose 1,6-bisphosphate. D-Fructose 1,6-bisphosphate <=> Glycerone phosphate + D-Glyceraldehyde 3-phosphate (R01068, EC 4.1.2.13). Catalysed by fructose-bisphosphate aldolase, class I: G4Y79_24425.
- D-Fructose 1,6-bisphosphate => D-Fructose 6-phosphate. D-Fructose 1,6-bisphosphate + H2O <=> D-Fructose 6-phosphate + Orthophosphate (R00762, EC 3.1.3.11). Catalysed by fructose-1,6-bisphosphatase I: fbp (G4Y79_00280).
- D-Fructose 6-phosphate => D-Fructose 1,6-bisphosphate. ATP + D-Fructose 6-phosphate <=> ADP + D-Fructose 1,6-bisphosphate (R00756, EC 2.7.1.11). Catalysed by 6-phosphofructokinase 1: pfkA (G4Y79_19525); 6-phosphofructokinase 2: G4Y79_02155; ATP-dependent phosphofructokinase / diphosphate-dependent phosphofructokinase: G4Y79_04220.
- 2-Phospho-D-glycerate <=> 3-Phospho-D-glycerate (R01518, EC 5.4.2.11). Catalysed by 2,3-bisphosphoglycerate-dependent phosphoglycerate mutase: G4Y79_00270.
- Phosphoenolpyruvate => Enolpyruvoyl-2-diphospho-5'-guanosine. Phosphoenolpyruvate + GTP <=> Enolpyruvoyl-2-diphospho-5'-guanosine + Diphosphate (R12646, EC 2.7.7.105). Catalysed by 2-phospho-L-lactate/phosphoenolpyruvate guanylyltransferase: cofC.
- Enolpyruvoyl-2-diphospho-5'-guanosine + 7,8-Didemethyl-8-hydroxy-5-deazariboflavin => Dehydro coenzyme F420-0. Enolpyruvoyl-2-diphospho-5'-guanosine + 7,8-Didemethyl-8-hydroxy-5-deazariboflavin <=> GMP + Dehydro coenzyme F420-0 (R12648, EC 2.7.8.28). Catalysed by LPPG:FO 2-phospho-L-lactate transferase: G4Y79_17600.
- Pyruvate => Phosphoenolpyruvate. ATP + Pyruvate + H2O <=> AMP + Phosphoenolpyruvate + Orthophosphate (R00199, EC 2.7.9.2). Catalysed by pyruvate, water dikinase: G4Y79_24310.
- Coenzyme F420 => Coenzyme F420-3. ATP + Coenzyme F420 + L-Glutamate <=> ADP + Coenzyme F420-3 + Orthophosphate (R09401, EC 6.3.2.32). Catalysed by gamma-F420-2:alpha-L-glutamate ligase: G4Y79_21850.
- S-(Hydroxymethyl)glutathione => S-Formylglutathione. S-(Hydroxymethyl)glutathione + NAD+ <=> S-Formylglutathione + NADH + H+ (R06983, EC 1.1.1.284). Catalysed by S-(hydroxymethyl)glutathione dehydrogenase / alcohol dehydrogenase: G4Y79_02385.
- (R)-(Homo)2-citrate => cis-(Homo)2-aconitate. (R)-(Homo)2-citrate <=> cis-(Homo)2-aconitate + H2O (R10392, EC 4.2.1.114). Catalysed by methanogen homoaconitase large subunit: G4Y79_18425.
- cis-(Homo)2-aconitate => (-)-threo-Iso(homo)2-citrate. cis-(Homo)2-aconitate + H2O <=> (-)-threo-Iso(homo)2-citrate (R10393, EC 4.2.1.114). Catalysed by methanogen homoaconitase large subunit: G4Y79_18425.
- (R)-(Homo)3-citrate => cis-(Homo)3-aconitate. (R)-(Homo)3-citrate <=> cis-(Homo)3-aconitate + H2O (R10395, EC 4.2.1.114). Catalysed by methanogen homoaconitase large subunit: G4Y79_18425.
- cis-(Homo)3-aconitate => (-)-threo-Iso(homo)3-citrate. cis-(Homo)3-aconitate + H2O <=> (-)-threo-Iso(homo)3-citrate (R10396, EC 4.2.1.114). Catalysed by methanogen homoaconitase large subunit: G4Y79_18425.
